Organism: Rattus norvegicus (translated from human by orthology)

Regulation collected from pathway and interaction resources:
- Creb1 (Cyclic AMP-responsive element-binding protein 1) activates [this gene product] [SPIKE; PMID 20864035]
- A0A0G2JSI8 regulates transcription of [this gene product] [HTRIdb; PMID 20610535]

Target: Ccdc9b
Identifier: A0A0G2JXY0